EMBL GEMs Pelobacter seleniigenes DSM 18267: Lipids
Organism: Pelobacter seleniigenes DSM 18267
5 reactions and 1 gene.
The model file names no subsystems; reactions are grouped by the subsystem or pathway that their identifiers have in BiGG, VMH, KEGG or MetaCyc, so a group may be only a fragment of its pathway.

1. Acetyl CoA C acyltransferase  decanoyl CoA, EC 2.3.1.16
   Acetyl-CoA + Decanoyl CoA ⇌ 3-Oxododecanoyl-CoA + CoA  (cytosol)

2. Acetyl CoA C acyltransferase  dodecanoyl CoA
   Acetyl-CoA + Dodecanoyl CoA n C120CoA ⇌ 3-Oxotetradecanoyl-CoA + CoA  (cytosol)

3. Acyl CoA dehydrogenase  2 methylbutnoyl CoA, EC 1.3.99.2
   O2 + 2 2-Methylbutanoyl-CoA → 2 H2O + 2 Trans-2-Methylbut-2-enoyl-CoA  (cytosol)
   Genes: WP_029912052.1

4. Acyl CoA dehydrogenase  decanoyl CoA, EC 1.1.1, 1.3.99.3
   NAD+ + Decanoyl CoA ⇌ Trans-Dec-2-enoyl-CoA + H+ + NADH  (cytosol)
   Genes: WP_029912052.1

5. Acyl CoA dehydrogenase  dodecanoyl CoA
   NAD+ + Dodecanoyl CoA n C120CoA ⇌ H+ + NADH + Trans Dodec 2 enoyl CoA  (cytosol)
   Genes: WP_029912052.1